Biosynthesis of vancomycin group antibiotics - Saccharothrix hoggarensis
KEGG pathway shog01055
Organism: Saccharothrix hoggarensis (Prokaryotes > Bacteria > Actinomycetota > Saccharothrix)
Genes are placed on KEGG's reference pathway by orthology. The organism may not use every step.
Only part of this genome's gene assignments is listed here.
Class: Metabolism > Metabolism of terpenoids and polyketides

[Reactions]
* dTDP-glucose => dTDP-4-oxo-6-deoxy-D-glucose. dTDP-glucose <=> dTDP-4-oxo-6-deoxy-D-glucose + H2O (R06513, EC 4.2.1.46). Catalysed by dTDP-glucose 4,6-dehydratase: rfbB (ACRAKH_30630).
